MapMan bin: RNA processing > pre-mRNA splicing > U1/U2/U4/U5-associated Sm accessory ribonucleoprotein complex
Species: Sequoiadendron giganteum
Database: MapMan bin assignment (PLAZA 5.0)
Identifier: 16.2.2
Parent bin: RNA processing > pre-mRNA splicing
Child terms with annotated genes: RNA processing > pre-mRNA splicing > U1/U2/U4/U5-associated Sm accessory ribonucleoprotein complex > component Sm-B (2); RNA processing > pre-mRNA splicing > U1/U2/U4/U5-associated Sm accessory ribonucleoprotein complex > component Sm-D3 (1); RNA processing > pre-mRNA splicing > U1/U2/U4/U5-associated Sm accessory ribonucleoprotein complex > component Sm-F (1); RNA processing > pre-mRNA splicing > U1/U2/U4/U5-associated Sm accessory ribonucleoprotein complex > component Sm-G (1)

RNA processing > pre-mRNA splicing > U1/U2/U4/U5-associated Sm accessory ribonucleoprotein complex > component Sm-B (2):
SEGI_08107, SEGI_35791

RNA processing > pre-mRNA splicing > U1/U2/U4/U5-associated Sm accessory ribonucleoprotein complex > component Sm-D3 (1):
SEGI_35595

RNA processing > pre-mRNA splicing > U1/U2/U4/U5-associated Sm accessory ribonucleoprotein complex > component Sm-F (1):
SEGI_34275

RNA processing > pre-mRNA splicing > U1/U2/U4/U5-associated Sm accessory ribonucleoprotein complex > component Sm-G (1):
SEGI_31113
